ABC transporters - Lacipirellula limnantheis
KEGG pathway llh02010
Organism: Lacipirellula limnantheis (Prokaryotes > Bacteria > Planctomycetota > Lacipirellula)
Derived from the reference map by orthology, which does not show that the pathway is active here.
Class: Environmental Information Processing > Membrane transport

The ATP-binding cassette (ABC) transporters form one of the largest known protein families, and are widespread in bacteria, archaea, and eukaryotes. They couple ATP hydrolysis to active transport of a wide variety of substrates such as ions, sugars, lipids, sterols, peptides, proteins, and drugs. The structure of a prokaryotic ABC transporter usually consists of three components; typically two integral membrane proteins each having six transmembrane segments, two peripheral proteins that bind and hydrolyze ATP, and a periplasmic (or lipoprotein) substrate-binding protein. Many of the genes for the three components form operons as in fact observed in many bacterial and archaeal genomes. On the other hand, in a typical eukaryotic ABC transporter, the membrane spanning protein and the ATP-binding protein are fused, forming a multi-domain protein with the membrane-spanning domain (MSD) and the nucleotide-binding domain (NBD).

## Interactions and regulation (reference wiring, genes placed by orthology)
Sulfate/Thiosulfate is linked to the complex of cysA + cysW + cysT (relation type not given).
Orthophosphate is linked to the complex of pstB3 + pstA + pstC + pstS_2/pstS_1 (relation type not given).
Orthophosphoric monoester is linked to I41_00860 [phnD] (relation type not given).
Sodium cation is linked to the complex of drrA_2 + I41_31020 [natB] (relation type not given).
Fe3+ is linked to the complex of I41_06810 [afuB] + fbpA (relation type not given).
Lipoprotein is linked to the complex of lolD_1/lolD_3/I41_16800 [lolD] + lolC (relation type not given).
Lipopolysaccharide is linked to the complex of lptB + I41_14680 [lptG] + I41_45410 [lptF] (relation type not given).
Maltose/Maltodextrin is linked to sugC (relation type not given).
Galactose oligosaccharide/Cyclomaltodextrin/Maltodextrin is linked to sugC (relation type not given).
Melibiose/Raffinose/Isomaltotriose is linked to sugC (relation type not given).
Mannitol/D-Sorbitol is linked to sugC (relation type not given).
Sucrose/Maltose/alpha,alpha-Trehalose is linked to sugC (relation type not given).
Oligopeptide is linked to the complex of oppC + mppA (relation type not given).
Dipeptide is linked to dppB_1 (relation type not given).
Cellobiose is linked to sugC (relation type not given).
alpha-1,5-L-Arabinobiose/alpha-1,5-L-Arabinotriose/alpha-1,5-L-Arabinotetraose is linked to sugC (relation type not given).
Chitobiose is linked to sugC (relation type not given).
Phospholipid is linked to the complex of glnQ + mlaE + I41_45440 [mlaD] (relation type not given).
D-Glucose/D-Mannose is linked to sugC (relation type not given).
Zinc cation/Manganese/Fe2+ is linked to the complex of znuC + mntB_2 + mntB_1 + troA (relation type not given).
AI-2/D-Ribose/D-Xylose is linked to the complex of mglA + alsB/I41_17760 [rbsB] (relation type not given).
myo-Inositol is linked to rbsC (relation type not given).

## Genes
sbp (I41_38450): Sulfate-binding protein precursor [K23163]
cysT (I41_38440): Sulfate transport system permease protein CysT [K02046]
cysW (I41_38430): Sulfate transport system permease protein CysW [K02047]
cysA (I41_38420): Sulfate/thiosulfate import ATP-binding protein CysA [K02045; EC 7.3.2.3]
fbpA (I41_52480): Fe(3+)-binding periplasmic protein precursor [K02012]
I41_06810: spermidine/putrescine ABC transporter membrane protein [K02011]
sugC (I41_44610): Trehalose import ATP-binding protein SugC [K10112; EC 7.5.2.-]
I41_45440: mce related protein [K02067]
mlaE (I41_45460): ABC transport permease subunit MlaE [K02066]
glnQ (I41_45450): Glutamine transport ATP-binding protein GlnQ [K02065]
I41_17760: hypothetical protein [K10439]
alsB (I41_33960): D-allose-binding periplasmic protein precursor [K10439]
mglA (I41_33950): Galactose/methyl galactoside import ATP-binding protein MglA [K10441; EC 7.5.2.7]
rbsD (I41_30820): D-ribose pyranase [K06726; EC 5.4.99.62]
rbsC (I41_33940): Ribose transport system permease protein RbsC [K17214]
pstS_2 (I41_34410): Phosphate-binding protein PstS precursor [K02040]
pstS_1 (I41_05640): Phosphate-binding protein PstS precursor [K02040]
pstC (I41_34400): Phosphate transport system permease protein PstC [K02037]
pstA (I41_34390): Phosphate transport system permease protein PstA [K02038]
pstB3 (I41_34380): Phosphate import ATP-binding protein PstB 3 [K02036; EC 7.3.2.1]
I41_00860: ABC transporter, phosphonate, periplasmic substrate-binding protein [K02044]
mppA (I41_17590): Periplasmic murein peptide-binding protein precursor [K15580]
oppC (I41_17620): Oligopeptide transport system permease protein OppC [K15582]
dppB_1 (I41_17600): Dipeptide transport system permease protein DppB [K16200]
troA (I41_29760): Periplasmic zinc-binding protein TroA precursor [K11707]
mntB_1 (I41_29780): Manganese transport system membrane protein MntB [K11708]
mntB_2 (I41_29790): Manganese transport system membrane protein MntB [K11709]
znuC (I41_29770): High-affinity zinc uptake system ATP-binding protein ZnuC [K11710; EC 7.2.2.5]
I41_31020: ABC-2 family transporter protein [K09696]
drrA_2 (I41_31030): Daunorubicin/doxorubicin resistance ATP-binding protein DrrA [K09697; EC 7.2.2.4]
lolC (I41_16810): Lipoprotein-releasing system transmembrane protein LolC [K09808]
lolD_1 (I41_10940): Lipoprotein-releasing system ATP-binding protein LolD [K09810; EC 7.6.2.-]
I41_16800: P-loop containing nucleoside triphosphate hydrolase [K09810; EC 7.6.2.-]
lolD_3 (I41_32750): Lipoprotein-releasing system ATP-binding protein LolD [K09810; EC 7.6.2.-]
I41_45410: putative permease YjgP/YjgQ family protein [K07091]
I41_14680: putative permease YjgP/YjgQ family protein [K11720]
lptB (I41_10270): Lipopolysaccharide export system ATP-binding protein LptB [K06861; EC 7.5.2.5]
msbA_2 (I41_36070): Lipid A export ATP-binding/permease protein MsbA [K11085; EC 7.5.2.6]
msbA_1 (I41_01970): Lipid A export ATP-binding/permease protein MsbA [K11085; EC 7.5.2.6]
lagD (I41_39200): Lactococcin-G-processing and transport ATP-binding protein LagD [K20344]
macB_4 (I41_38660): Macrolide export ATP-binding/permease protein MacB [K05685; EC 7.6.2.-]

## Compounds on the reference map, across all species
Orthophosphate; L-Glutamate; D-Glucose; Heme; Manganese; Glycine; Zinc cation; L-Alanine; L-Lysine; L-Aspartate; Glutathione; Sulfate; L-Arginine; L-Glutamine; L-Serine; Copper; L-Ornithine; L-Phenylalanine; Urea; Nitrite; Sucrose; sn-Glycerol 3-phosphate; D-Fructose; Oligopeptide; Dipeptide; Choline; Glycerol; Biotin; D-Ribose; L-Leucine; Putrescine; L-Histidine; myo-Inositol; N-Acetyl-D-glucosamine; L-Proline; L-Amino acid; D-Mannose; Cobalt ion; D-Xylose; L-Valine; Cellobiose; L-Threonine; Maltose; Adenosine; Lactose; Nitrate; Taurine; Riboflavin; L-Arabinose; HCO3-; Nickel; Inosine; Uridine; Spermidine; Thiosulfate; Deoxyguanosine; D-Galacturonate; Lipopolysaccharide; Thiamine; Xylitol; Guanosine; Mannitol; L-Isoleucine; 5-Aminolevulinate; Pectate; Cytidine; Carnitine; L-Cystine; Raffinose; Erythritol; Deoxyuridine; Deoxyadenosine; Betaine; D-Sorbitol; D-Methionine; Phospholipid; Deoxycytidine; Choline sulfate; Cyclomaltodextrin; alpha,alpha-Trehalose; Orthophosphoric monoester; Hydroxyproline; Inositol 1-phosphate; 4-Trimethylammoniobutanoate; 4-Amino-5-hydroxymethyl-2-methylpyrimidine; Sodium cation; Cyanate; D-Allose; Phthalate; Xylobiose; Bacitracin; Chitobiose; Nopaline; D-Rhamnose; Xanthosine; Lipoprotein; Maltotriose; Maltodextrin; Oleandomycin; Isomaltotriose; Digalacturonate; 2-Aminoethylphosphonate; Galactose oligosaccharide; Methyl beta-D-galactoside; (E)-4-(Trimethylammonio)but-2-enoate; Octopine; Ciprofloxacin; Melibiose; Deoxyinosine; Vitamin B12; Fe(III)hydroxamate; Fe(III)dicitrate; Fe-enterobactin; Molybdate; Norfloxacin; Capsular polysaccharide; Lipo-oligosaccharide; Teichoic acid; Hemine; Sparfloxacin; Moxifloxacin; Polymyxin B; Colistin sulfate; Fe2+; Fe3+; Alkanesulfonate; Coelichelin; AI-2; Mannopine; Nickel(2+); N-Formyl-4-amino-5-aminomethyl-2-methylpyrimidine; alpha-1,5-L-Arabinobiose; alpha-1,5-L-Arabinotriose; alpha-1,5-L-Arabinotetraose; Aldotetraouronic acid; Tungstate; D-Galactofuranose; S-Methyl-L-cysteine; Maltotetraose
